Pyridoxal 5'-phosphate salvage in Candidatus Glomeribacter gigasporarum BEG34

Class: Cofactor metabolism. Proteins placed by automatic annotation (unreviewed entries).

Sub-pathway: pyridoxal 5'-phosphate from pyridoxine 5'-phosphate
Step 1 of 1: pyridoxal 5'-phosphate synthase (EC 1.4.3.5). Genes: pdxH (CAGGBEG34_210034, G2J8S6)
  pyridoxine 5'-phosphate + O2 = pyridoxal 5'-phosphate + H2O2 [RHEA:15149]
  pyridoxamine 5'-phosphate + O2 + H2O = pyridoxal 5'-phosphate + H2O2 + NH4(+) [RHEA:15817]
